Aco018256 targets
Ananas comosus, PlantRegMap

Method: promoter scan with the factor's binding motif, no further support

Genes with the motif in their promoter (540):
Aco022188, Aco007749, Aco002628, Aco029956, Aco021931, Aco022755, Aco013712, Aco001152, Aco007285, Aco007208, Aco028465, Aco022389, Aco012521, Aco012772, Aco008233, Aco028127, Aco024133, Aco011802, Aco018240, Aco002994, Aco018537, Aco010551, Aco018120, Aco012335, Aco007212,
Aco009366, Aco009553, Aco014089, Aco013168, Aco030982, Aco022978, Aco015238, Aco018859, Aco013484, Aco002615, Aco019259, Aco000924, Aco002487, Aco015561, Aco013950, Aco002463, Aco000675, Aco003289, Aco007130, Aco000883, Aco016445, Aco027706, Aco030607, Aco018262, Aco000771,
Aco011757, Aco026066, Aco019579, Aco013885, Aco024976, Aco007928, Aco003920, Aco011598, Aco009062, Aco015914, Aco017079, Aco016476, Aco017789, Aco019619, Aco009067, Aco009562, Aco012743, Aco027890, Aco010797, Aco003295, Aco005565, Aco017521, Aco005430, Aco026063, Aco014239,
Aco016143, Aco012889, Aco029386, Aco021405, Aco003564, Aco001468, Aco020008, Aco011338, Aco030500, Aco014707, Aco003392, Aco016014, Aco007992, Aco008146, Aco023323, Aco012449, Aco007110, Aco027783, Aco021998, Aco004682, Aco017420, Aco023503, Aco013585, Aco012044, Aco017114,
Aco013443, Aco004941, Aco025416, Aco019703, Aco000811, Aco020476, Aco028084, Aco031058, Aco030148, Aco018504, Aco014057, Aco024988, Aco010827, Aco011589, Aco026222, Aco027342, Aco025516, Aco002245, Aco006022, Aco029200, Aco003812, Aco005353, Aco020805, Aco007332, Aco000025,
Aco025155, Aco007419, Aco015893, Aco013277, Aco010200, Aco007911, Aco020010, Aco003230, Aco020718, Aco017893, Aco025501, Aco001480, Aco010321, Aco008294, Aco006016, Aco014889, Aco024873, Aco003017, Aco014158, Aco029475, Aco008218, Aco006405, Aco010979, Aco022311, Aco029616,
Aco010639, Aco000153, Aco015969, Aco018297, Aco017419, Aco015611, Aco004060, Aco000182, Aco011443, Aco009725, Aco002077, Aco031746, Aco000067, Aco023795, Aco000524, Aco025813, Aco007070, Aco006327, Aco009962, Aco014246, Aco003976, Aco011622, Aco018678, Aco030726, Aco031211,
Aco003008, Aco023618, Aco024737, Aco004847, Aco020007, Aco014600, Aco020009, Aco009921, Aco020632, Aco028540, Aco017511, Aco018690, Aco006300, Aco005507, Aco015717, Aco006466, Aco006136, Aco015759, Aco022149, Aco014855, Aco018230, Aco019635, Aco008290, Aco015163, Aco001090,
Aco027352, Aco001921, Aco007534, Aco009108, Aco007695, Aco023966, Aco006609, Aco005529, Aco018156, Aco027423, Aco026517, Aco019553, Aco001853, Aco029382, Aco014188, Aco009398, Aco007420, Aco017717, Aco004595, Aco026929, Aco006441, Aco030268, Aco030617, Aco018821, Aco017502,
Aco013611, Aco010738, Aco005063, Aco022099, Aco008776, Aco011487, Aco019698, Aco008375, Aco012540, Aco005744, Aco024870, Aco006467, Aco019507, Aco014112, Aco008359, Aco007500, Aco012826, Aco008747, Aco011942, Aco000034, Aco014991, Aco006703, Aco006755, Aco016140, Aco012929,
Aco009029, Aco006356, Aco002462, Aco026918, Aco028057, Aco003278, Aco021338, Aco022501, Aco005345, Aco009078, Aco000652, Aco002179, Aco017654, Aco017790, Aco004159, Aco025704, Aco009233, Aco004065, Aco015654, Aco004609, Aco026280, Aco018780, Aco014324, Aco011599, Aco007129,
Aco028583, Aco009268, Aco022750, Aco008049, Aco028682, Aco006853, Aco029938, Aco024982, Aco012624, Aco015233, Aco002914, Aco018179, Aco019634, Aco000610, Aco008262, Aco003297, Aco015994, Aco031377, Aco018140, Aco018465, Aco028413, Aco016904, Aco016413, Aco007471, Aco024037,
Aco001270, Aco001696, Aco021689, Aco013906, Aco030527, Aco011863, Aco004271, Aco010555, Aco018835, Aco005527, Aco011226, Aco013248, Aco007491, Aco031743, Aco006948, Aco008189, Aco017898, Aco012802, Aco007122, Aco030990, Aco013382, Aco013920, Aco002873, Aco011262, Aco018626,
Aco013071, Aco001483, Aco025227, Aco031223, Aco020631, Aco002815, Aco016947, Aco007924, Aco010949, Aco010936, Aco024281, Aco031540, Aco011123, Aco013875, Aco030087, Aco016998, Aco006058, Aco010151, Aco011323, Aco014516, Aco001192, Aco015247, Aco008572, Aco019468, Aco018074,
Aco013512, Aco030262, Aco001049, Aco010941, Aco031374, Aco021299, Aco017261, Aco004469, Aco015570, Aco006221, Aco003831, Aco002713, Aco000244, Aco016183, Aco013568, Aco003873, Aco002670, Aco003047, Aco009234, Aco000110, Aco005974, Aco025569, Aco027743, Aco007049, Aco011148,
Aco021201, Aco006495, Aco011645, Aco025885, Aco013415, Aco001717, Aco015370, Aco011644, Aco007897, Aco010595, Aco015016, Aco031690, Aco029855, Aco001987, Aco004617, Aco018529, Aco013569, Aco001211, Aco005240, Aco015042, Aco015576, Aco011691, Aco008514, Aco013375, Aco005914,
Aco007104, Aco002031, Aco003993, Aco022930, Aco012865, Aco030685, Aco000184, Aco008202, Aco012494, Aco005053, Aco018832, Aco031849, Aco021250, Aco021918, Aco014515, Aco025953, Aco026797, Aco022929, Aco003684, Aco022060, Aco006043, Aco018314, Aco016814, Aco026408, Aco001085,
Aco011197, Aco012962, Aco003004, Aco015631, Aco023557, Aco005393, Aco008243, Aco007368, Aco000102, Aco013990, Aco029498, Aco005107, Aco012042, Aco013912, Aco018965, Aco006278, Aco018429, Aco029930, Aco018015, Aco005885, Aco001159, Aco025907, Aco024165, Aco007646, Aco007045,
Aco021676, Aco011173, Aco006870, Aco009672, Aco001594, Aco019693, Aco014972, Aco010809, Aco012219, Aco005359, Aco002325, Aco014178, Aco002716, Aco008346, Aco021271, Aco005491, Aco004670, Aco015903, Aco026758, Aco020742, Aco017041, Aco001443, Aco031475, Aco012358, Aco009274,
Aco008455, Aco014578, Aco007722, Aco031100, Aco021864, Aco009696, Aco014479, Aco017512, Aco008164, Aco025464, Aco005232, Aco023680, Aco027523, Aco000130, Aco001778, Aco005506, Aco002604, Aco004601, Aco005606, Aco023631, Aco018051, Aco006898, Aco028535, Aco005523, Aco013016,
Aco025741, Aco023588, Aco014026, Aco004404, Aco018946, Aco031795, Aco003264, Aco006692, Aco009684, Aco009217, Aco028568, Aco015066, Aco002562, Aco028425, Aco004298, Aco013007, Aco013825, Aco014058, Aco018344, Aco003100, Aco011069, Aco012738, Aco017716, Aco022921, Aco026604,
Aco026255, Aco000406, Aco002469, Aco025949, Aco010418, Aco014041, Aco025153, Aco019351, Aco002540, Aco012788, Aco006522, Aco008039, Aco008486, Aco018577, Aco006486
